Inorganic Ion Transport and Metabolism in Hyphomonas adhaerens MHS 3
Subsystem of EMBL GEMs Hyphomonas adhaerens MHS 3, a genome-scale metabolic model of Hyphomonas adhaerens MHS 3. It holds 29 reactions and 23 genes.
The model file names no subsystems; reactions are grouped by the subsystem or pathway that their identifiers have in BiGG, VMH, KEGG or MetaCyc, so a group may be only a fragment of its pathway.

1. Arsenate reductase (ASR), EC 1.20.4.1
   Arsenate + 2 Reduced glutathione -> Arsenite + Oxidized glutathione + H2O  (cytosol)
   Genes: WP_035569571.1

2. Calcium / sodium antiporter (1:1) (CAt6pp)
   Calcium [cytosol] + Sodium [periplasm] <-> Sodium [cytosol] + Calcium [periplasm]
   Genes: WP_035573135.1

3. Chloride transport out via proton antiport (2:1) (periplasm) (CLt3_2pp)
   H+ [cytosol] + 2 Chloride [periplasm] -> 2 Chloride [cytosol] + H+ [periplasm]

4. Cobalt (Co+2) transport out via proton antiport (periplasm) (COBALT2t3pp)
   Co2+ [cytosol] + H+ [periplasm] -> H+ [cytosol] + Co2+ [periplasm]
   Genes: WP_084332028.1

5. Cuprous Oxidase (Cu+1) (CU1Opp), EC 1.16.3
   4 Cu+ + 4 H+ + O2 -> 4 Cu2+ + 2 H2O  (periplasm)
   Genes: WP_035570245.1

6. Copper (Cu+2) ABC transporter (periplasm) (CU2abcpp), EC 3.6.3.4
   ATP [cytosol] + Cu2+ [cytosol] + H2O [cytosol] -> ADP [cytosol] + H+ [cytosol] + Phosphate [cytosol] + Cu2+ [periplasm]
   Genes: WP_035568588.1

7. FMNH2-dependent monooxygenase (methanesulfonate) (FDMO2), EC 1.14.14.5
   Reduced FMN + Methanesulfonate + O2 -> Formaldehyde + FMN + H+ + H2O + Sulfite  (cytosol)

8. FMNH2-dependent monooxygenase (butanesulfonate) (FDMO4), EC 1.14.14.5
   Butanesulfonate + Reduced FMN + O2 -> Butanal + FMN + H+ + H2O + Sulfite  (cytosol)

9. Iron (II) transport via ABC system (periplasm) (FE2abcpp)
   ATP [cytosol] + H2O [cytosol] + Fe2+ [periplasm] -> ADP [cytosol] + Fe2+ [cytosol] + H+ [cytosol] + Phosphate [cytosol]
   Genes: WP_035573241.1 or WP_051596276.1 or WP_084331825.1

10. Iron (II) transport in via proton symport (periplasm) (FE2t2pp)
   Fe2+ [periplasm] + H+ [periplasm] -> Fe2+ [cytosol] + H+ [cytosol]
   Genes: WP_035572428.1

11. Fe-enterobactin transport via ABC system (periplasm) (FEENTERabcpp), EC 3.6.3.34
   ATP [cytosol] + H2O [cytosol] + Fe-enterobactin [periplasm] -> ADP [cytosol] + Fe-enterobactin [cytosol] + H+ [cytosol] + Phosphate [cytosol]

12. Fe-enterobactin reduction (Fe(III)-unloading) (FEENTERR2)
   2 Fe-enterobactin + Reduced FMN -> 2 Enterochelin + 2 Fe2+ + FMN + 2 H+  (cytosol)

13. Enterochelin transport (secretion periplasm) (FEENTERtex)
   Enterochelin [periplasm] + H+ [periplasm] -> H+ [cytosol] + Enterochelin [extracellular space]
   Genes: WP_051596323.1

14. Ferroxidase (FEROpp), EC 1.16.3.1
   4 Fe2+ + 4 H+ + O2 -> 4 Fe3+ + 2 H2O  (periplasm)
   Genes: WP_035570245.1

15. Iron (III) transport via ABC system (periplasm to cytoplasm) (FE3abcpp), EC 3.6.3.30
   ATP [cytosol] + H2O [cytosol] + Fe3+ [periplasm] -> ADP [cytosol] + Fe3+ [cytosol] + H+ [cytosol] + Phosphate [cytosol]
   Genes: WP_035570569.1 and WP_035570585.1 and WP_051596244.1

16. Manganese (Mn+2) transport out via proton antiport (periplasm) (MN2t3pp)
   Mn2+ [cytosol] + H+ [periplasm] -> H+ [cytosol] + Mn2+ [periplasm]
   Genes: WP_084332028.1

17. Sodium proton antiporter (H:NA is 2) (periplasm) (NAt3_2pp)
   Sodium [cytosol] + 2 H+ [periplasm] -> 2 H+ [cytosol] + Sodium [periplasm]
   Genes: WP_035573387.1

18. Sodium transport out via proton antiport (cytoplasm to periplasm) (NAt3pp)
   Sodium [cytosol] + H+ [periplasm] -> H+ [cytosol] + Sodium [periplasm]
   Genes: WP_035569219.1 or WP_035573164.1 or WP_051595877.1

19. Ammonia reversible transport (periplasm) (NH4tpp)
   Ammonium [periplasm] <-> Ammonium [cytosol]
   Genes: WP_051596227.1 (can also be spontaneous)

20. Nickle (Ni+2) transport out via proton antiport (periplasm) (NI2t3pp)
   Nickel [cytosol] + H+ [periplasm] -> H+ [cytosol] + Nickel [periplasm]
   Genes: WP_084332028.1

21. O2 transport via diffusion (periplasm) (O2tpp)
   O2 [periplasm] <-> O2 [cytosol]
   Genes: none (spontaneous)

22. Sulfate transport in via proton symport (periplasm to cytoplasm) (SO4t2pp)
   H+ [periplasm] + Sulfate [periplasm] -> H+ [cytosol] + Sulfate [cytosol]
   Genes: WP_035568630.1

23. Thiosulfate transport via ABC system (periplasm) (TSULabcpp), EC 3.6.3.25
   ATP [cytosol] + H2O [cytosol] + Thiosulfate [periplasm] -> ADP [cytosol] + H+ [cytosol] + Phosphate [cytosol] + Thiosulfate [cytosol]

24. Cadmium (Cd+2) transport out via proton antiport (periplasm) (CD2t3pp)
   Cadmium [cytosol] + H+ [periplasm] -> H+ [cytosol] + Cadmium [periplasm]
   Genes: WP_084332028.1

25. Cadmium (+2) transport in via permease (no H+) (CD2tpp)
   Cadmium [periplasm] -> Cadmium [cytosol]

26. Potassium transport in via proton symport (periplasm) (Kt2pp)
   H+ [periplasm] + Potassium [periplasm] -> H+ [cytosol] + Potassium [cytosol]
   Genes: WP_035572378.1 or WP_035573435.1 or (WP_035568558.1 and WP_035572378.1)

27. Potassium transport out via proton antiport (periplasm) (Kt3pp)
   Potassium [cytosol] + H+ [periplasm] -> H+ [cytosol] + Potassium [periplasm]
   Genes: WP_035568632.1 or WP_035569219.1 or WP_035573164.1

28. Zinc (Zn+2) transport out via proton antiport (periplasm) (ZN2t3pp)
   Zinc [cytosol] + H+ [periplasm] -> H+ [cytosol] + Zinc [periplasm]
   Genes: WP_084332028.1

29. Zinc transport in via permease (no H+) (ZN2tpp)
   Zinc [periplasm] -> Zinc [cytosol]